Organism: Paenibacillus swuensis. Proteins placed by automatic annotation (unreviewed entries).

Sub-pathway: alpha-ribazole from 5,6-dimethylbenzimidazole
Step 1 of 2: nicotinate-nucleotide--dimethylbenzimidazole phosphoribosyltransferase (EC 2.4.2.21). Genes: cobT (SY83_08835, A0A172THD0)
  5,6-dimethylbenzimidazole + nicotinate beta-D-ribonucleotide = alpha-ribazole 5'-phosphate + nicotinate + H(+) [RHEA:11196]

Pathway: alpha-ribazole biosynthesis (nucleoside biosynthesis) in Paenibacillus swuensis.
